Target: Tspan31
Organism: Rattus norvegicus (translated from human by orthology)
Identifier: Q5U1V9
Protein name: Tetraspanin-31

Regulation collected from pathway and interaction resources:
Transcription factors without a cited paper, each regulates transcription of Tspan31: A6KCI3 [ARACNe-GTEx, HOCOMOCO, JASPAR, RegNetwork, TRED, DoRothEA confidence B]